EMBL GEMs Parapedobacter luteus DSM 22899: Transport, Inner Membrane
Organism: Parapedobacter luteus DSM 22899
114 reactions and 40 genes.
The model file names no subsystems; reactions are grouped by the subsystem or pathway that their identifiers have in BiGG, VMH, KEGG or MetaCyc, so a group may be only a fragment of its pathway.

1. 2DHGLCNkt tpp (2DHGLCNkt_tpp)
   H+ [periplasm] + 2-Dehydro-D-gluconate [periplasm] → H+ [cytosol] + 2-Dehydro-D-gluconate [cytosol]
   Genes: WP_079718618.1

2. 4 hydroxyphenylacetate transport in via proton symport periplasm (4HOXPACt2pp)
   H+ [periplasm] + 4-Hydroxyphenylacetate [periplasm] → H+ [cytosol] + 4-Hydroxyphenylacetate [cytosol]
   Genes: WP_079716413.1

3. 5-Dehydro-D-gluconate transport via proton symport, reversible (periplasm) (5DGLCNt2rpp)
   5-Dehydro-D-gluconate [periplasm] + H+ [periplasm] ⇌ 5-Dehydro-D-gluconate [cytosol] + H+ [cytosol]
   Genes: WP_079718260.1

4. Acetate reversible transport via proton symport (periplasm) (ACt2rpp)
   Acetate [periplasm] + H+ [periplasm] ⇌ Acetate [cytosol] + H+ [cytosol]
   Genes: WP_079717244.1

5. Adenosine transport in via proton symport (periplasm) (ADNt2pp)
   Adenosine [periplasm] + H+ [periplasm] ⇌ Adenosine [cytosol] + H+ [cytosol]
   Genes: WP_079715945.1

6. 2-oxoglutarate reversible transport via symport (periplasm) (AKGt2rpp)
   2-Oxoglutarate [periplasm] + H+ [periplasm] ⇌ 2-Oxoglutarate [cytosol] + H+ [cytosol]
   Genes: WP_079717568.1

7. D-alanyl-D-alanine (DalaDala) transport via ABC system (periplasm) (ALAALAabcpp)
   ATP [cytosol] + H2O [cytosol] + D-Alanyl-D-alanine [periplasm] → ADP [cytosol] + D-Alanyl-D-alanine [cytosol] + H+ [cytosol] + Phosphate [cytosol]

8. Arsenite transporter via sodium antiport (periplasm) (ASO3t4pp)
   Arsenite [cytosol] + Sodium [periplasm] → Sodium [cytosol] + Arsenite [periplasm]
   Genes: WP_079715114.1

9. Aspartate transport via proton symport (2 H) (periplasm) (ASPt2_2pp)
   L-Aspartate [periplasm] + 2 H+ [periplasm] → L-Aspartate [cytosol] + 2 H+ [cytosol]
   Genes: WP_079717244.1

10. L-aspartate transport in via proton symport (periplasm) (ASPt2pp)
   L-Aspartate [periplasm] + H+ [periplasm] → L-Aspartate [cytosol] + H+ [cytosol]
   Genes: WP_079715962.1 or WP_079715963.1

11. Benzoate transport in via proton symport (periplasm) (BZt1pp)
   H+ [periplasm] + Benzoate [periplasm] → H+ [cytosol] + Benzoate [cytosol]
   Genes: WP_079717244.1

12. L-Cysteinylglycine (Cys-Gly) transport via ABC system (periplasm) (CGLYabcpp)
   ATP [cytosol] + H2O [cytosol] + Cys-Gly [periplasm] → ADP [cytosol] + Cys-Gly [cytosol] + H+ [cytosol] + Phosphate [cytosol]

13. Choline transport via proton symport (periplasm) (CHLt2pp)
   Choline [periplasm] + H+ [periplasm] → Choline [cytosol] + H+ [cytosol]
   Genes: WP_079716414.1

14. CO2 transporter via diffusion (periplasm) (CO2tpp)
   CO2 [periplasm] ⇌ CO2 [cytosol]
   Genes: none (spontaneous)

15. L-carnitine transport via ABC system (periplasm) (CRNabcpp)
   ATP [cytosol] + H2O [cytosol] + L-Carnitine [periplasm] → ADP [cytosol] + L-Carnitine [cytosol] + H+ [cytosol] + Phosphate [cytosol]

16. L-carnitine outward transport (H+ antiport) (CRNt2rpp)
   L-Carnitine [periplasm] + H+ [periplasm] ⇌ L-Carnitine [cytosol] + H+ [cytosol]
   Genes: WP_079717568.1

17. D-carnitine outward transport (H+ antiport) (CRNDt2rpp)
   D-Carnitine [periplasm] + H+ [periplasm] ⇌ D-Carnitine [cytosol] + H+ [cytosol]
   Genes: WP_079717568.1

18. Cytidine transport in via proton symport (periplasm) (CYTDt2pp)
   Cytidine [periplasm] + H+ [periplasm] ⇌ Cytidine [cytosol] + H+ [cytosol]
   Genes: WP_079715945.1

19. Deoxyadenosine transport in via proton symport (periplasm) (DADNt2pp)
   Deoxyadenosine [periplasm] + H+ [periplasm] → Deoxyadenosine [cytosol] + H+ [cytosol]
   Genes: WP_079715945.1

20. D-arabinose transport via proton antiport (periplasm) (DARBt3ipp)
   H+ [periplasm] + D Arabinose [cytosol] → H+ [cytosol] + D Arabinose [periplasm]
   Genes: WP_079715610.1 or WP_079717579.1

21. Deoxycytidine transport in via proton symport (periplasm) (DCYTt2pp)
   Deoxycytidine [periplasm] + H+ [periplasm] → Deoxycytidine [cytosol] + H+ [cytosol]
   Genes: WP_079715945.1

22. Deoxyguanosine transport in via proton symport (periplasm) (DGSNt2pp)
   Deoxyguanosine [periplasm] + H+ [periplasm] → Deoxyguanosine [cytosol] + H+ [cytosol]
   Genes: WP_079715945.1

23. Deoxyinosine transport in via proton symport (periplasm) (DINSt2pp)
   Deoxyinosine [periplasm] + H+ [periplasm] → Deoxyinosine [cytosol] + H+ [cytosol]
   Genes: WP_079715945.1

24. Deoxyuridine transport in via proton symport (periplasm) (DURIt2pp)
   Deoxyuridine [periplasm] + H+ [periplasm] → Deoxyuridine [cytosol] + H+ [cytosol]
   Genes: WP_079715945.1

25. Ethanol reversible transport via diffusion (periplasm) (ETOHtrpp)
   Ethanol [periplasm] ⇌ Ethanol [cytosol]
   Genes: none (spontaneous)

26. Fatty-acid--CoA ligase (isobutanoate transport via vectoral Co-A coupling) (FACOAL40It2pp)
   ATP [cytosol] + CoA [cytosol] + H+ [periplasm] + Isobutyrate [periplasm] → AMP [cytosol] + H+ [cytosol] + Diphosphate [cytosol] + Isobutyryl-CoA [cytosol]

27. Iron (II) transport via ABC system (GTP) (periplasm) (FE2Gabcpp)
   GTP [cytosol] + H2O [cytosol] + Fe2+ [periplasm] → Fe2+ [cytosol] + GDP [cytosol] + H+ [cytosol] + Phosphate [cytosol]
   Genes: WP_079715803.1

28. Iron (III) transport via ABC system (GTP) (periplasm) (FE3Gabcpp)
   GTP [cytosol] + H2O [cytosol] + Fe3+ [periplasm] → Fe3+ [cytosol] + GDP [cytosol] + H+ [cytosol] + Phosphate [cytosol]
   Genes: WP_079715803.1

29. Enterochelin transport2 via ABC system periplasm (FEENTER2tpp)
   ATP [cytosol] + Enterochelin [cytosol] + H2O [cytosol] → ADP [cytosol] + H+ [cytosol] + Phosphate [cytosol] + Enterochelin [periplasm]
   Genes: WP_079715909.1

30. L-fucose transport via proton symport (periplasm) (FUCtpp)
   L-Fucose [periplasm] + H+ [periplasm] ⇌ L-Fucose [cytosol] + H+ [cytosol]
   Genes: WP_079716960.1

31. Fumarate transport via proton symport (2 H) (periplasm) (FUMt2_2pp)
   Fumarate [periplasm] + 2 H+ [periplasm] → Fumarate [cytosol] + 2 H+ [cytosol]
   Genes: WP_079717244.1

32. Sn-glycerol-3-phosphoglycerol transport via ABC system (periplasm) (G3PGabcpp)
   ATP [cytosol] + H2O [cytosol] + Glycerophosphoglycerol [periplasm] → ADP [cytosol] + Glycerophosphoglycerol [cytosol] + H+ [cytosol] + Phosphate [cytosol]

33. D-galactose transport via ABC system (periplasm) (GALabcpp), EC 3.6.3.17
   ATP [cytosol] + H2O [cytosol] + D-Galactose [periplasm] → ADP [cytosol] + D-Galactose [cytosol] + H+ [cytosol] + Phosphate [cytosol]

34. D-galactose transport in via proton symport (periplasm) (GALt2pp)
   D-Galactose [periplasm] + H+ [periplasm] → D-Galactose [cytosol] + H+ [cytosol]

35. D-galacturonate transport via proton symport, reversible (periplasm) (GALURt2rpp)
   D-Galacturonate [periplasm] + H+ [periplasm] ⇌ D-Galacturonate [cytosol] + H+ [cytosol]
   Genes: WP_079716169.1 or WP_079716879.1

36. D-gluconate transport via proton symport, reversible (periplasm) (GLCNt2rpp)
   D-Gluconate [periplasm] + H+ [periplasm] ⇌ D-Gluconate [cytosol] + H+ [cytosol]
   Genes: WP_079718260.1

37. D-glucose transport in via proton symport (periplasm) (GLCt2pp)
   D-Glucose [periplasm] + H+ [periplasm] → D-Glucose [cytosol] + H+ [cytosol]
   Genes: WP_079717663.1

38. D-glucuronate transport via proton symport, reversible (periplasm) (GLCURt2rpp)
   D-Glucuronate [periplasm] + H+ [periplasm] ⇌ D-Glucuronate [cytosol] + H+ [cytosol]
   Genes: WP_079716169.1 or WP_079716879.1

39. L-glutamate transport via proton symport, reversible (periplasm) (GLUt2rpp)
   L-Glutamate [periplasm] + H+ [periplasm] ⇌ L-Glutamate [cytosol] + H+ [cytosol]
   Genes: WP_079715962.1 or WP_079715963.1

40. Glycerol-3-phosphate : phosphate antiporter (periplasm) (GLYC3Pt6pp)
   Phosphate [cytosol] + Glycerol 3-phosphate [periplasm] → Glycerol 3-phosphate [cytosol] + Phosphate [periplasm]
   Genes: WP_079715378.1

41. Glycerol transport via channel (periplasm) (GLYCtpp)
   Glycerol [cytosol] ⇌ Glycerol [periplasm]
   Genes: none (spontaneous)

42. Guanosine transport in via proton symport (periplasm) (GSNt2pp)
   Guanosine [periplasm] + H+ [periplasm] → Guanosine [cytosol] + H+ [cytosol]
   Genes: WP_079715945.1

43. H2O transport via diffusion (periplasm) (H2Otpp)
   H2O [periplasm] ⇌ H2O [cytosol]
   Genes: WP_079715992.1 (can also be spontaneous)

44. Hydrogen transport diffusion (periplasm) (H2tpp)
   H2 [periplasm] ⇌ H2 [cytosol]
   Genes: none (spontaneous)

45. L-idonate transport via proton symport, reversible (periplasm) (IDONt2rpp), EC 3.6.3
   H+ [periplasm] + L-Idonate [periplasm] ⇌ H+ [cytosol] + L-Idonate [cytosol]
   Genes: WP_079718260.1

46. Na+/myo-inositol symporter (periplasm) (INOSTt4pp)
   Myo-Inositol [periplasm] + Sodium [periplasm] → Myo-Inositol [cytosol] + Sodium [cytosol]
   Genes: WP_079714777.1

47. Inosine transport in via proton symport (periplasm) (INSt2pp)
   H+ [periplasm] + Inosine [periplasm] ⇌ H+ [cytosol] + Inosine [cytosol]
   Genes: WP_079715945.1

48. KDO(2)-lipid IV A transport via ABC system (periplasm) (K2L4Aabcpp)
   ATP [cytosol] + H2O [cytosol] + KDO(2)-lipid IV(A) [cytosol] → ADP [cytosol] + H+ [cytosol] + Phosphate [cytosol] + KDO(2)-lipid IV(A) [periplasm]
   Genes: WP_079717545.1 or WP_079718307.1 or WP_079718461.1

49. L-alanyl-D-glutamate transport in via proton symport (periplasm) (LALADGLUtpp)
   L-alanine-D-glutamate [periplasm] + H+ [periplasm] → L-alanine-D-glutamate [cytosol] + H+ [cytosol]
   Genes: WP_079716146.1

50. Lactose transport via proton aniport (periplasm) (LCTSt3ipp)
   Lactose [cytosol] + H+ [periplasm] → H+ [cytosol] + Lactose [periplasm]
   Genes: WP_079715610.1

51. L-Lyxose transport via proton symport (periplasm) (LYXt2pp)
   H+ [periplasm] + L-Lyxose [periplasm] → H+ [cytosol] + L-Lyxose [cytosol]
   Genes: WP_079715221.1

52. D-Malate transport via proton symport (2 H) (periplasm) (MALDt2_2pp)
   2 H+ [periplasm] + D-Malate [periplasm] → 2 H+ [cytosol] + D-Malate [cytosol]
   Genes: WP_079717244.1

53. Malate transport via proton symport (2 H) (periplasm) (MALt2_2pp)
   2 H+ [periplasm] + L-Malate [periplasm] → 2 H+ [cytosol] + L-Malate [cytosol]
   Genes: WP_079717244.1

54. Methanol reversible transport via diffusion (periplasm) (MEOHtrpp)
   Methanol [periplasm] ⇌ Methanol [cytosol]
   Genes: none (spontaneous)

55. Nitrogen exchange, diffusion (periplasm) (N2trpp)
   Nitrogen [periplasm] ⇌ Nitrogen [cytosol]

56. Ammonium transport out via K+ antiport (periplasm) (NH4t4pp)
   Potassium [cytosol] + Ammonium [periplasm] → Ammonium [cytosol] + Potassium [periplasm]
   Genes: WP_079717788.1

57. Oxaloacetate transport via proton symport 2 H  periplasm (OAAt2_2pp)
   2 H+ [periplasm] + Oxaloacetate [periplasm] → 2 H+ [cytosol] + Oxaloacetate [cytosol]
   Genes: WP_079717244.1

58. Orotate transport via proton symport (2 H) (periplasm) (OROTt2_2pp)
   2 H+ [periplasm] + Orotate [periplasm] → 2 H+ [cytosol] + Orotate [cytosol]
   Genes: WP_079717244.1

59. Oxalate:Formate antiporter (periplasm) (OXFOt4pp)
   Formate [cytosol] + Oxalate [periplasm] ⇌ Oxalate [cytosol] + Formate [periplasm]

60. Phosphatidate transport via ABC system (n-C12:0, periplasm) (PA120abcpp)
   ATP [cytosol] + H2O [cytosol] + 1,2-didodecanoyl-sn-glycerol 3-phosphate [cytosol] → ADP [cytosol] + H+ [cytosol] + Phosphate [cytosol] + 1,2-didodecanoyl-sn-glycerol 3-phosphate [periplasm]
   Genes: WP_079717545.1 or WP_079718292.1 or WP_079718307.1 or WP_079718461.1

61. Phosphatidate transport via ABC system (n-C14:0, periplasm) (PA140abcpp)
   ATP [cytosol] + H2O [cytosol] + 1,2-ditetradecanoyl-sn-glycerol 3-phosphate [cytosol] → ADP [cytosol] + H+ [cytosol] + Phosphate [cytosol] + 1,2-ditetradecanoyl-sn-glycerol 3-phosphate [periplasm]
   Genes: WP_079717545.1 or WP_079718292.1 or WP_079718307.1 or WP_079718461.1

62. Phosphatidate transport via ABC system (n-C14:1, periplasm) (PA141abcpp)
   ATP [cytosol] + H2O [cytosol] + 1,2-ditetradec-7-enoyl-sn-glycerol 3-phosphate [cytosol] → ADP [cytosol] + H+ [cytosol] + Phosphate [cytosol] + 1,2-ditetradec-7-enoyl-sn-glycerol 3-phosphate [periplasm]
   Genes: WP_079717545.1 or WP_079718292.1 or WP_079718307.1 or WP_079718461.1

63. Phosphatidate transport via ABC system (n-C16:0, periplasm) (PA160abcpp)
   ATP [cytosol] + H2O [cytosol] + 1,2-dihexadecanoyl-sn-glycerol 3-phosphate [cytosol] → ADP [cytosol] + H+ [cytosol] + Phosphate [cytosol] + 1,2-dihexadecanoyl-sn-glycerol 3-phosphate [periplasm]
   Genes: WP_079717545.1 or WP_079718292.1 or WP_079718307.1 or WP_079718461.1

64. Phosphatidate transport via ABC system (n-C16:1, periplasm) (PA161abcpp)
   ATP [cytosol] + H2O [cytosol] + 1,2-dihexadec-9-enoyl-sn-glycerol 3-phosphate [cytosol] → ADP [cytosol] + H+ [cytosol] + Phosphate [cytosol] + 1,2-dihexadec-9-enoyl-sn-glycerol 3-phosphate [periplasm]
   Genes: WP_079717545.1 or WP_079718292.1 or WP_079718307.1 or WP_079718461.1

65. Phosphatidate transport via ABC system (n-C18:0, periplasm) (PA180abcpp)
   ATP [cytosol] + H2O [cytosol] + 1,2-dioctadecanoyl-sn-glycerol 3-phosphate [cytosol] → ADP [cytosol] + H+ [cytosol] + Phosphate [cytosol] + 1,2-dioctadecanoyl-sn-glycerol 3-phosphate [periplasm]
   Genes: WP_079717545.1 or WP_079718292.1 or WP_079718307.1 or WP_079718461.1

66. Phosphatidate transport via ABC system (n-C18:1, periplasm) (PA181abcpp)
   ATP [cytosol] + H2O [cytosol] + 1,2-dioctadec-11-enoyl-sn-glycerol 3-phosphate [cytosol] → ADP [cytosol] + H+ [cytosol] + Phosphate [cytosol] + 1,2-dioctadec-11-enoyl-sn-glycerol 3-phosphate [periplasm]
   Genes: WP_079717545.1 or WP_079718292.1 or WP_079718307.1 or WP_079718461.1

67. Phenylacetaldehyde reversible transport via proton symport (periplasm) (PACALDt2rpp)
   H+ [periplasm] + Phenylacetaldehyde [periplasm] ⇌ H+ [cytosol] + Phenylacetaldehyde [cytosol]

68. Phenylacetic acid transport via sodium symport MSF (PACt3)
   Sodium [periplasm] + Phenylacetic acid [periplasm] ⇌ Sodium [cytosol] + Phenylacetic acid [cytosol]

69. Phosphatidylethanolamine transport via ABC system (n-C12:0, periplasm) (PE120abcpp)
   ATP [cytosol] + H2O [cytosol] + Phosphatidylethanolamine (didodecanoyl, n-C12:0) [cytosol] → ADP [cytosol] + H+ [cytosol] + Phosphate [cytosol] + Phosphatidylethanolamine (didodecanoyl, n-C12:0) [periplasm]
   Genes: WP_079717545.1 or WP_079718292.1 or WP_079718307.1 or WP_079718461.1

70. Phosphatidylethanolamine transport via ABC system (n-C14:0, periplasm) (PE140abcpp)
   ATP [cytosol] + H2O [cytosol] + Phosphatidylethanolamine (ditetradecanoyl, n-C14:0) [cytosol] → ADP [cytosol] + H+ [cytosol] + Phosphate [cytosol] + Phosphatidylethanolamine (ditetradecanoyl, n-C14:0) [periplasm]
   Genes: WP_079717545.1 or WP_079718292.1 or WP_079718307.1 or WP_079718461.1

71. Phosphatidylethanolamine transport via ABC system (n-C14:1, periplasm) (PE141abcpp)
   ATP [cytosol] + H2O [cytosol] + Phosphatidylethanolamine (ditetradec-7-enoyl, n-C14:1) [cytosol] → ADP [cytosol] + H+ [cytosol] + Phosphate [cytosol] + Phosphatidylethanolamine (ditetradec-7-enoyl, n-C14:1) [periplasm]
   Genes: WP_079717545.1 or WP_079718292.1 or WP_079718307.1 or WP_079718461.1

72. Phosphatidylethanolamine transport via ABC system (n-C16:0, periplasm) (PE160abcpp)
   ATP [cytosol] + H2O [cytosol] + Phosphatidylethanolamine (dihexadecanoyl, n-C16:0) [cytosol] → ADP [cytosol] + H+ [cytosol] + Phosphate [cytosol] + Phosphatidylethanolamine (dihexadecanoyl, n-C16:0) [periplasm]
   Genes: WP_079717545.1 or WP_079718292.1 or WP_079718307.1 or WP_079718461.1

73. Phosphatidylethanolamine transport via ABC system (n-C16:1, periplasm) (PE161abcpp)
   ATP [cytosol] + H2O [cytosol] + Phosphatidylethanolamine (dihexadec-9enoyl, n-C16:1) [cytosol] → ADP [cytosol] + H+ [cytosol] + Phosphate [cytosol] + Phosphatidylethanolamine (dihexadec-9enoyl, n-C16:1) [periplasm]
   Genes: WP_079717545.1 or WP_079718292.1 or WP_079718307.1 or WP_079718461.1

74. Phosphatidylethanolamine transport via ABC system (n-C18:0, periplasm) (PE180abcpp)
   ATP [cytosol] + H2O [cytosol] + Phosphatidylethanolamine (dioctadecanoyl, n-C18:0) [cytosol] → ADP [cytosol] + H+ [cytosol] + Phosphate [cytosol] + Phosphatidylethanolamine (dioctadecanoyl, n-C18:0) [periplasm]
   Genes: WP_079717545.1 or WP_079718292.1 or WP_079718307.1 or WP_079718461.1

75. Phosphatidylethanolamine transport via ABC system (n-C18:1, periplasm) (PE181abcpp)
   ATP [cytosol] + H2O [cytosol] + Phosphatidylethanolamine (dioctadec-11-enoyl, n-C18:1) [cytosol] → ADP [cytosol] + H+ [cytosol] + Phosphate [cytosol] + Phosphatidylethanolamine (dioctadec-11-enoyl, n-C18:1) [periplasm]
   Genes: WP_079717545.1 or WP_079718292.1 or WP_079718307.1 or WP_079718461.1

76. Phosphatidylglycerol transport via ABC system (n-C12:0, periplasm) (PG120abcpp)
   ATP [cytosol] + H2O [cytosol] + Phosphatidylglycerol (didodecanoyl, n-C12:0) [cytosol] → ADP [cytosol] + H+ [cytosol] + Phosphate [cytosol] + Phosphatidylglycerol (didodecanoyl, n-C12:0) [periplasm]
   Genes: WP_079717545.1 or WP_079718292.1 or WP_079718307.1 or WP_079718461.1

77. Phosphatidylglycerol transport via ABC system (n-C14:0, periplasm) (PG140abcpp)
   ATP [cytosol] + H2O [cytosol] + Phosphatidylglycerol (ditetradecanoyl, n-C14:0) [cytosol] → ADP [cytosol] + H+ [cytosol] + Phosphate [cytosol] + Phosphatidylglycerol (ditetradecanoyl, n-C14:0) [periplasm]
   Genes: WP_079717545.1 or WP_079718292.1 or WP_079718307.1 or WP_079718461.1

78. Phosphatidylglycerol transport via ABC system (n-C14:1, periplasm) (PG141abcpp)
   ATP [cytosol] + H2O [cytosol] + Phosphatidylglycerol (ditetradec-7-enoyl, n-C14:1) [cytosol] → ADP [cytosol] + H+ [cytosol] + Phosphate [cytosol] + Phosphatidylglycerol (ditetradec-7-enoyl, n-C14:1) [periplasm]
   Genes: WP_079717545.1 or WP_079718292.1 or WP_079718307.1 or WP_079718461.1

79. Phosphatidylglycerol transport via ABC system (n-C16:0, periplasm) (PG160abcpp)
   ATP [cytosol] + H2O [cytosol] + Phosphatidylglycerol (dihexadecanoyl, n-C16:0) [cytosol] → ADP [cytosol] + H+ [cytosol] + Phosphate [cytosol] + Phosphatidylglycerol (dihexadecanoyl, n-C16:0) [periplasm]
   Genes: WP_079717545.1 or WP_079718292.1 or WP_079718307.1 or WP_079718461.1

80. Phosphatidylglycerol transport via ABC system (n-C16:1, periplasm) (PG161abcpp)
   ATP [cytosol] + H2O [cytosol] + Phosphatidylglycerol (dihexadec-9-enoyl, n-C16:1) [cytosol] → ADP [cytosol] + H+ [cytosol] + Phosphate [cytosol] + Phosphatidylglycerol (dihexadec-9-enoyl, n-C16:1) [periplasm]
   Genes: WP_079717545.1 or WP_079718292.1 or WP_079718307.1 or WP_079718461.1

81. Phosphatidylglycerol transport via ABC system (n-C18:0, periplasm) (PG180abcpp)
   ATP [cytosol] + H2O [cytosol] + Phosphatidylglycerol (dioctadecanoyl, n-C18:0) [cytosol] → ADP [cytosol] + H+ [cytosol] + Phosphate [cytosol] + Phosphatidylglycerol (dioctadecanoyl, n-C18:0) [periplasm]
   Genes: WP_079717545.1 or WP_079718292.1 or WP_079718307.1 or WP_079718461.1

82. Phosphatidylglycerol transport via ABC system (n-C18:1, periplasm) (PG181abcpp)
   ATP [cytosol] + H2O [cytosol] + Phosphatidylglycerol (dioctadec-11-enoyl, n-C18:1) [cytosol] → ADP [cytosol] + H+ [cytosol] + Phosphate [cytosol] + Phosphatidylglycerol (dioctadec-11-enoyl, n-C18:1) [periplasm]
   Genes: WP_079717545.1 or WP_079718292.1 or WP_079718307.1 or WP_079718461.1

83. Phosphatidylglycerophosphate transport via ABC system (n-C12:0, periplasm) (PGP120abcpp)
   ATP [cytosol] + H2O [cytosol] + Phosphatidylglycerophosphate (didodecanoyl, n-C12:0) [cytosol] → ADP [cytosol] + H+ [cytosol] + Phosphate [cytosol] + Phosphatidylglycerophosphate (didodecanoyl, n-C12:0) [periplasm]
   Genes: WP_079717545.1 or WP_079718292.1 or WP_079718307.1 or WP_079718461.1

84. Phosphatidylglycerophosphate transport via ABC system (n-C14:0, periplasm) (PGP140abcpp)
   ATP [cytosol] + H2O [cytosol] + Phosphatidylglycerophosphate (ditetradecanoyl, n-C14:0) [cytosol] → ADP [cytosol] + H+ [cytosol] + Phosphate [cytosol] + Phosphatidylglycerophosphate (ditetradecanoyl, n-C14:0) [periplasm]
   Genes: WP_079717545.1 or WP_079718292.1 or WP_079718307.1 or WP_079718461.1

85. Phosphatidylglycerophosphate transport via ABC system (n-C14:1, periplasm) (PGP141abcpp)
   ATP [cytosol] + H2O [cytosol] + Phosphatidylglycerophosphate (ditetradec-7-enoyl, n-C14:1) [cytosol] → ADP [cytosol] + H+ [cytosol] + Phosphate [cytosol] + Phosphatidylglycerophosphate (ditetradec-7-enoyl, n-C14:1) [periplasm]
   Genes: WP_079717545.1 or WP_079718292.1 or WP_079718307.1 or WP_079718461.1

86. Phosphatidylglycerophosphate transport via ABC system (n-C16:0, periplasm) (PGP160abcpp)
   ATP [cytosol] + H2O [cytosol] + Phosphatidylglycerophosphate (dihexadecanoyl, n-C16:0) [cytosol] → ADP [cytosol] + H+ [cytosol] + Phosphate [cytosol] + Phosphatidylglycerophosphate (dihexadecanoyl, n-C16:0) [periplasm]
   Genes: WP_079717545.1 or WP_079718292.1 or WP_079718307.1 or WP_079718461.1

87. Phosphatidylglycerophosphate transport via ABC system (n-C16:1, periplasm) (PGP161abcpp)
   ATP [cytosol] + H2O [cytosol] + Phosphatidylglycerophosphate (dihexadec-9-enoyl, n-C16:1) [cytosol] → ADP [cytosol] + H+ [cytosol] + Phosphate [cytosol] + Phosphatidylglycerophosphate (dihexadec-9-enoyl, n-C16:1) [periplasm]
   Genes: WP_079717545.1 or WP_079718292.1 or WP_079718307.1 or WP_079718461.1

88. Phosphatidylglycerophosphate transport via ABC system (n-C18:0, periplasm) (PGP180abcpp)
   ATP [cytosol] + H2O [cytosol] + Phosphatidylglycerophosphate (dioctadecanoyl, n-C18:0) [cytosol] → ADP [cytosol] + H+ [cytosol] + Phosphate [cytosol] + Phosphatidylglycerophosphate (dioctadecanoyl, n-C18:0) [periplasm]
   Genes: WP_079717545.1 or WP_079718292.1 or WP_079718307.1 or WP_079718461.1

89. Phosphatidylglycerophosphate transport via ABC system (n-C18:1, periplasm) (PGP181abcpp)
   ATP [cytosol] + H2O [cytosol] + Phosphatidylglycerophosphate (dioctadec-11-enoyl, n-C18:1) [cytosol] → ADP [cytosol] + H+ [cytosol] + Phosphate [cytosol] + Phosphatidylglycerophosphate (dioctadec-11-enoyl, n-C18:1) [periplasm]
   Genes: WP_079717545.1 or WP_079718292.1 or WP_079718307.1 or WP_079718461.1

90. Protoheme transport via ABC system (periplasm) (PHEMEabcpp), EC 3.6.3.41
   ATP [cytosol] + H2O [cytosol] + Protoheme [cytosol] → ADP [cytosol] + H+ [cytosol] + Phosphate [cytosol] + Protoheme [periplasm]
   Genes: WP_079715961.1 and WP_079716862.1 and WP_079718352.1

91. Inorganic diphosphatase (one proton translocation) (periplasm) (PPA_1pp), EC 3.6.1.1
   H2O [cytosol] + Diphosphate [cytosol] → 2 Phosphate [cytosol] + H+ [periplasm]
   Genes: WP_079715827.1

92. Na+/Propionate symporter (periplasm) (PPAt4pp)
   Sodium [periplasm] + Propionate (n-C3:0) [periplasm] → Sodium [cytosol] + Propionate (n-C3:0) [cytosol]
   Genes: WP_079717758.1

93. L-proline reversible transport via proton symport (periplasm) (PROt2rpp)
   H+ [periplasm] + L-Proline [periplasm] ⇌ H+ [cytosol] + L-Proline [cytosol]
   Genes: WP_079717568.1

94. Na+/Proline-L symporter (periplasm) (PROt4pp)
   Sodium [periplasm] + L-Proline [periplasm] → Sodium [cytosol] + L-Proline [cytosol]
   Genes: WP_079717758.1

95. Putrescine transport via ABC system (periplasm) (PTRCabcpp), EC 3.6.3.31
   ATP [cytosol] + H2O [cytosol] + Putrescine [periplasm] → ADP [cytosol] + H+ [cytosol] + Phosphate [cytosol] + Putrescine [cytosol]
   Genes: WP_079718479.1

96. L-rhamnose transport via proton symport (periplasm) (RMNtpp)
   H+ [periplasm] + L-Rhamnose [periplasm] → H+ [cytosol] + L-Rhamnose [cytosol]
   Genes: WP_079715221.1

97. Salmochelin S4 transport via ABC system periplasm (SALCHS4abcpp)
   ATP [cytosol] + H2O [cytosol] + Salmochelin-S4 [cytosol] → ADP [cytosol] + H+ [cytosol] + Phosphate [cytosol] + Salmochelin-S4 [periplasm]
   Genes: WP_079715909.1

98. Shikimate transport in via proton symport (periplasm) (SKMt2pp)
   H+ [periplasm] + Shikimate [periplasm] → H+ [cytosol] + Shikimate [cytosol]
   Genes: WP_079717568.1

99. D Tartrate facilitated transport periplasm (TARTRDtpp)
   D-tartrate [periplasm] ⇌ D-tartrate [cytosol]

100. Taurine transport via ABC system (periplasm) (TAURabcpp), EC 3.6.3.36
   ATP [cytosol] + H2O [cytosol] + Taurine [periplasm] → ADP [cytosol] + H+ [cytosol] + Phosphate [cytosol] + Taurine [cytosol]

101. Thymidine transport in via proton symport (periplasm) (THMDt2pp)
   H+ [periplasm] + Thymidine [periplasm] ⇌ H+ [cytosol] + Thymidine [cytosol]
   Genes: WP_079715945.1

102. Uridine transport in via proton symport (periplasm) (URIt2pp)
   H+ [periplasm] + Uridine [periplasm] ⇌ H+ [cytosol] + Uridine [cytosol]
   Genes: WP_079715945.1

103. Xanthosine transport via proton symport (periplasm) (XTSNt2rpp)
   H+ [periplasm] + Xanthosine [periplasm] ⇌ H+ [cytosol] + Xanthosine [cytosol]
   Genes: WP_079715945.1

104. D-xylose transport in via proton symport (periplasm) (XYLt2pp)
   H+ [periplasm] + D-Xylose [periplasm] → H+ [cytosol] + D-Xylose [cytosol]
   Genes: WP_079717663.1

105. L-arabinose transport via proton symport (periplasm) (ARBt2rpp)
   L-Arabinose [periplasm] + H+ [periplasm] ⇌ L-Arabinose [cytosol] + H+ [cytosol]

106. L-arabinose transport via proton antiport (periplasm) (ARBt3ipp)
   L-Arabinose [cytosol] + H+ [periplasm] → H+ [cytosol] + L-Arabinose [periplasm]
   Genes: WP_079715610.1

107. Arsenate reversible transport via symport (periplasm) (ASO4rt2rpp)
   H+ [periplasm] + Arsenate [periplasm] ⇌ Arsenate [cytosol] + H+ [cytosol]
   Genes: WP_079717414.1

108. Arsenate transporter via sodium antiport (periplasm) (ASO4t4pp)
   Arsenate [cytosol] + Sodium [periplasm] → Sodium [cytosol] + Arsenate [periplasm]
   Genes: WP_079715114.1

109. Indole transport via proton symport, irreversible (periplasm) (INDOLEt2pp)
   H+ [cytosol] + Indole [cytosol] → H+ [periplasm] + Indole [periplasm]
   Genes: WP_079715138.1 or WP_079716909.1 or WP_079718577.1 or (WP_079718577.1 and WP_079718578.1) or (WP_079718477.1 and WP_079718577.1 and WP_079718578.1)

110. Indole transport via proton symport, reversible (periplasm) (INDOLEt2rpp)
   H+ [periplasm] + Indole [periplasm] ⇌ H+ [cytosol] + Indole [cytosol]

111. Melibiose transport in via symport (periplasm) (MELIBt2pp)
   H+ [periplasm] + Melibiose [periplasm] → H+ [cytosol] + Melibiose [cytosol]

112. Melibiose transport in via antiport (periplasm) (MELIBt3ipp)
   Melibiose [cytosol] + H+ [periplasm] → H+ [cytosol] + Melibiose [periplasm]
   Genes: WP_079715610.1

113. Succinate transport via proton symport (2 H) (periplasm) (SUCCt2_2pp)
   2 H+ [periplasm] + Succinate [periplasm] → 2 H+ [cytosol] + Succinate [cytosol]
   Genes: WP_079717244.1

114. Succinate transport out via proton antiport (periplasm) (SUCCt3pp)
   Succinate [cytosol] + H+ [periplasm] → H+ [cytosol] + Succinate [periplasm]